Organism: Mesonia phycicola. Proteins placed by automatic annotation (unreviewed entries).

Sub-pathway: glycine from L-threonine
Step 2 of 2: glycine C-acetyltransferase (EC 2.3.1.29). Genes: kbl (SAMN04488096_103210, A0A1M6CXS5)
  glycine + acetyl-CoA = (2S)-2-amino-3-oxobutanoate + CoA [RHEA:20736]

Pathway: L-threonine degradation via oxydo-reductase pathway (amino-acid degradation) in Mesonia phycicola.
